Cell Envelope Biosynthesis in Mycoplasma penetrans HF 2
Subsystem of EMBL GEMs Mycoplasma penetrans HF 2, a genome-scale metabolic model of Mycoplasma penetrans HF 2. It holds 12 reactions and 1 gene.
The model file names no subsystems; reactions are grouped by the subsystem or pathway that their identifiers have in BiGG, VMH, KEGG or MetaCyc, so a group may be only a fragment of its pathway.

- Acyl carrier protein + ATP + Octadecenoate (n-C18:1) -> AMP + Cis-octadec-11-enoyl-[acyl-carrier protein] (n-C18:1) + Diphosphate in the cytosol. Acyl-[acyl-carrier-protein] synthetase  (n-C18:1), no gene assigned.
- Acyl carrier protein + ATP + Octadecanoate (n-C18:0) -> AMP + Octadecanoyl-ACP (n-C18:0ACP) + Diphosphate in the cytosol. Acyl-[acyl-carrier-protein] synthetase  (n-C18:0) (EC 6.2.1.20), no gene assigned.
- Acyl carrier protein + ATP + Dodecanoate (n-C12:0) -> AMP + Dodecanoyl-ACP (n-C12:0ACP) + Diphosphate in the cytosol. Acyl-[acyl-carrier-protein] synthetase  (n-C12:0) (EC 6.2.1.), no gene assigned.
- H2O + Tetradecanoyl-CoA (n-C14:0CoA) -> CoA + H+ + Tetradecanoate (n-C14:0) in the cytosol. Fatty-acid-CoA thioesterase (tetradecanoate) (EC 3.1.2.2), no gene assigned.
- Acyl carrier protein + ATP + Tetradecanoate (n-C14:0) -> AMP + Myristoyl-ACP (n-C14:0ACP) + Diphosphate in the cytosol. Acyl-[acyl-carrier-protein] synthetase (n-C14:0) (EC 6.2.1.20), no gene assigned.
- H2O + Palmitoyl-CoA (n-C16:0CoA) -> CoA + H+ + Hexadecanoate (n-C16:0) in the cytosol. Fatty-acid-CoA thioesterase (hexadecanoate) (EC 3.1.2.22), no gene assigned.
- Acyl carrier protein + ATP + Hexadecanoate (n-C16:0) -> AMP + Palmitoyl-ACP (n-C16:0ACP) + Diphosphate in the cytosol. Acyl-[acyl-carrier-protein] synthetase  (n-C16:0) (EC 6.2.1.20), no gene assigned.
- ATP [cytosol] + CoA [cytosol] + H+ [periplasm] + Tetradecenoate (n-C14:1) [periplasm] -> AMP [cytosol] + H+ [cytosol] + Diphosphate [cytosol] + Tetradecenoyl-CoA (n-C14:1CoA) [cytosol]. Fatty-acid-CoA ligase (tetradecenoate transport via vectoral Co-A coupling), no gene assigned.
- H2O + Tetradecenoyl-CoA (n-C14:1CoA) -> CoA + H+ + Tetradecenoate (n-C14:1) in the cytosol. Fatty-acid-CoA thioesterase (tetradecenoate), no gene assigned.
- ATP [cytosol] + CoA [cytosol] + H+ [periplasm] + Hexadecenoate (n-C16:1) [periplasm] -> AMP [cytosol] + H+ [cytosol] + Hexadecenoyl-CoA (n-C16:1CoA) [cytosol] + Diphosphate [cytosol]. Fatty-acid-CoA ligase (hexadecenoate transport via vectoral Co-A coupling), no gene assigned.
- D-Glucose 1-phosphate + H+ + UTP -> Diphosphate + UDPglucose in the cytosol. UTP-glucose-1-phosphate uridylyltransferase (irreversible) (EC 2.7.7.9), encoded by WP_011076842.1.
- Undecaprenyl-diphospho-N-acetylmuramoyl-(N-acetylglucosamine)-L-ala-D-glu-meso-2,6-diaminopimeloyl-D-ala-D-ala [cytosol] <-> Undecaprenyl-diphospho-N-acetylmuramoyl-(N-acetylglucosamine)-L-ala-D-glu-meso-2,6-diaminopimeloyl-D-ala-D-ala [extracellular space]. PBP substrate translocator, no gene assigned.